Organism: Nicotiana tabacum
Source: PlantRegMap (part 2 of 2)

Genes with the motif in their promoter, continued:
LOC107796643, LOC107796666, LOC107796686, LOC107796689, LOC107796693, LOC107796709, LOC107796712, LOC107796769, LOC107796779, LOC107796782, LOC107796857, LOC107796858, LOC107796944, LOC107796980, LOC107797037, LOC107797089, LOC107797154, LOC107797161, LOC107797193, LOC107797205, LOC107797268, LOC107797307, LOC107797399, LOC107797406, LOC107797422,
LOC107797446, LOC107797449, LOC107797452, LOC107797453, LOC107797504, LOC107797519, LOC107797523, LOC107797532, LOC107797546, LOC107797565, LOC107797578, LOC107797630, LOC107797663, LOC107797709, LOC107797756, LOC107797775, LOC107797782, LOC107797817, LOC107797884, LOC107797942, LOC107797952, LOC107797983, LOC107797998, LOC107798067, LOC107798095,
LOC107798133, LOC107798141, LOC107798175, LOC107798230, LOC107798249, LOC107798275, LOC107798276, LOC107798277, LOC107798311, LOC107798387, LOC107798393, LOC107798394, LOC107798423, LOC107798435, LOC107798444, LOC107798460, LOC107798497, LOC107798498, LOC107798521, LOC107798566, LOC107798604, LOC107798615, LOC107798623, LOC107798625, LOC107798648,
LOC107798667, LOC107798679, LOC107798715, LOC107798739, LOC107798769, LOC107798791, LOC107798794, LOC107798813, LOC107798910, LOC107799016, LOC107799019, LOC107799034, LOC107799075, LOC107799080, LOC107799108, LOC107799138, LOC107799184, LOC107799188, LOC107799215, LOC107799227, LOC107799238, LOC107799283, LOC107799301, LOC107799321, LOC107799336,
LOC107799338, LOC107799340, LOC107799383, LOC107799405, LOC107799406, LOC107799407, LOC107799411, LOC107799455, LOC107799467, LOC107799545, LOC107799574, LOC107799581, LOC107799587, LOC107799593, LOC107799611, LOC107799615, LOC107799621, LOC107799660, LOC107799705, LOC107799712, LOC107799721, LOC107799750, LOC107799758, LOC107799766, LOC107799782,
LOC107799786, LOC107799819, LOC107799933, LOC107799935, LOC107800027, LOC107800055, LOC107800063, LOC107800142, LOC107800156, LOC107800196, LOC107800206, LOC107800211, LOC107800279, LOC107800284, LOC107800286, LOC107800307, LOC107800320, LOC107800361, LOC107800363, LOC107800366, LOC107800371, LOC107800372, LOC107800407, LOC107800417, LOC107800466,
LOC107800497, LOC107800523, LOC107800527, LOC107800544, LOC107800563, LOC107800577, LOC107800609, LOC107800623, LOC107800664, LOC107800700, LOC107800709, LOC107800775, LOC107800844, LOC107800866, LOC107800891, LOC107800922, LOC107800974, LOC107800990, LOC107801051, LOC107801079, LOC107801151, LOC107801162, LOC107801166, LOC107801172, LOC107801178,
LOC107801205, LOC107801221, LOC107801236, LOC107801276, LOC107801291, LOC107801293, LOC107801306, LOC107801342, LOC107801350, LOC107801352, LOC107801421, LOC107801435, LOC107801442, LOC107801479, LOC107801529, LOC107801535, LOC107801578, LOC107801587, LOC107801592, LOC107801604, LOC107801618, LOC107801624, LOC107801634, LOC107801637, LOC107801658,
LOC107801664, LOC107801714, LOC107801802, LOC107801803, LOC107801824, LOC107801854, LOC107801888, LOC107801896, LOC107801900, LOC107801910, LOC107801918, LOC107801955, LOC107801965, LOC107802003, LOC107802006, LOC107802007, LOC107802056, LOC107802063, LOC107802104, LOC107802154, LOC107802177, LOC107802182, LOC107802227, LOC107802257, LOC107802291,
LOC107802298, LOC107802313, LOC107802346, LOC107802357, LOC107802370, LOC107802445, LOC107802519, LOC107802577, LOC107802579, LOC107802651, LOC107802690, LOC107802715, LOC107802742, LOC107802754, LOC107802772, LOC107802862, LOC107802883, LOC107802904, LOC107802907, LOC107802922, LOC107802932, LOC107803049, LOC107803100, LOC107803117, LOC107803135,
LOC107803154, LOC107803166, LOC107803192, LOC107803198, LOC107803260, LOC107803276, LOC107803291, LOC107803304, LOC107803321, LOC107803327, LOC107803341, LOC107803346, LOC107803415, LOC107803458, LOC107803462, LOC107803494, LOC107803530, LOC107803544, LOC107803578, LOC107803583, LOC107803600, LOC107803617, LOC107803637, LOC107803644, LOC107803654,
LOC107803673, LOC107803743, LOC107803745, LOC107803779, LOC107803819, LOC107803833, LOC107803868, LOC107803893, LOC107803936, LOC107803941, LOC107803957, LOC107803959, LOC107803979, LOC107803998, LOC107804076, LOC107804088, LOC107804090, LOC107804094, LOC107804166, LOC107804218, LOC107804219, LOC107804274, LOC107804277, LOC107804299, LOC107804332,
LOC107804341, LOC107804345, LOC107804363, LOC107804374, LOC107804428, LOC107804452, LOC107804479, LOC107804529, LOC107804540, LOC107804549, LOC107804561, LOC107804576, LOC107804595, LOC107804647, LOC107804658, LOC107804684, LOC107804722, LOC107804767, LOC107804773, LOC107804789, LOC107804801, LOC107804807, LOC107804824, LOC107804831, LOC107804833,
LOC107804887, LOC107804923, LOC107804940, LOC107804981, LOC107804993, LOC107805013, LOC107805094, LOC107805134, LOC107805142, LOC107805143, LOC107805240, LOC107805278, LOC107805304, LOC107805317, LOC107805326, LOC107805364, LOC107805385, LOC107805450, LOC107805456, LOC107805459, LOC107805494, LOC107805545, LOC107805569, LOC107805576, LOC107805621,
LOC107805646, LOC107805665, LOC107805714, LOC107805796, LOC107805802, LOC107805862, LOC107805867, LOC107805888, LOC107805956, LOC107805971, LOC107806004, LOC107806072, LOC107806088, LOC107806138, LOC107806141, LOC107806151, LOC107806168, LOC107806173, LOC107806178, LOC107806220, LOC107806221, LOC107806261, LOC107806292, LOC107806305, LOC107806312,
LOC107806336, LOC107806364, LOC107806373, LOC107806401, LOC107806404, LOC107806409, LOC107806415, LOC107806462, LOC107806465, LOC107806478, LOC107806529, LOC107806547, LOC107806566, LOC107806572, LOC107806576, LOC107806616, LOC107806630, LOC107806631, LOC107806677, LOC107806709, LOC107806712, LOC107806720, LOC107806745, LOC107806774, LOC107806781,
LOC107806809, LOC107806955, LOC107806959, LOC107806965, LOC107806974, LOC107806983, LOC107806988, LOC107806989, LOC107807058, LOC107807066, LOC107807102, LOC107807124, LOC107807212, LOC107807251, LOC107807267, LOC107807281, LOC107807288, LOC107807316, LOC107807368, LOC107807401, LOC107807414, LOC107807439, LOC107807517, LOC107807555, LOC107807619,
LOC107807639, LOC107807649, LOC107807670, LOC107807707, LOC107807709, LOC107807775, LOC107807788, LOC107807811, LOC107807838, LOC107807844, LOC107807850, LOC107807870, LOC107807901, LOC107807942, LOC107807943, LOC107807964, LOC107807984, LOC107808021, LOC107808033, LOC107808036, LOC107808040, LOC107808060, LOC107808078, LOC107808091, LOC107808099,
LOC107808111, LOC107808128, LOC107808178, LOC107808182, LOC107808191, LOC107808206, LOC107808234, LOC107808240, LOC107808256, LOC107808287, LOC107808332, LOC107808339, LOC107808366, LOC107808408, LOC107808482, LOC107808507, LOC107808553, LOC107808559, LOC107808574, LOC107808577, LOC107808600, LOC107808606, LOC107808638, LOC107808660, LOC107808662,
LOC107808676, LOC107808689, LOC107808709, LOC107808745, LOC107808768, LOC107808798, LOC107808802, LOC107808834, LOC107808846, LOC107808877, LOC107808902, LOC107808917, LOC107808918, LOC107808991, LOC107809002, LOC107809025, LOC107809035, LOC107809041, LOC107809044, LOC107809057, LOC107809073, LOC107809079, LOC107809098, LOC107809141, LOC107809187,
LOC107809213, LOC107809227, LOC107809236, LOC107809250, LOC107809260, LOC107809303, LOC107809304, LOC107809391, LOC107809500, LOC107809536, LOC107809560, LOC107809596, LOC107809665, LOC107809694, LOC107809704, LOC107809731, LOC107809736, LOC107809750, LOC107809753, LOC107809779, LOC107809833, LOC107809892, LOC107809893, LOC107809916, LOC107809925,
LOC107809936, LOC107809939, LOC107809946, LOC107809969, LOC107809970, LOC107809977, LOC107809995, LOC107810019, LOC107810020, LOC107810044, LOC107810046, LOC107810056, LOC107810079, LOC107810103, LOC107810144, LOC107810147, LOC107810155, LOC107810191, LOC107810194, LOC107810200, LOC107810213, LOC107810216, LOC107810228, LOC107810270, LOC107810287,
LOC107810297, LOC107810316, LOC107810317, LOC107810322, LOC107810330, LOC107810337, LOC107810345, LOC107810352, LOC107810371, LOC107810405, LOC107810413, LOC107810420, LOC107810449, LOC107810455, LOC107810463, LOC107810475, LOC107810509, LOC107810520, LOC107810540, LOC107810569, LOC107810571, LOC107810672, LOC107810675, LOC107810697, LOC107810726,
LOC107810742, LOC107810852, LOC107810881, LOC107810899, LOC107810924, LOC107810925, LOC107810939, LOC107810949, LOC107810989, LOC107810999, LOC107811005, LOC107811017, LOC107811065, LOC107811073, LOC107811124, LOC107811133, LOC107811154, LOC107811170, LOC107811183, LOC107811194, LOC107811276, LOC107811292, LOC107811335, LOC107811338, LOC107811347,
LOC107811392, LOC107811426, LOC107811431, LOC107811472, LOC107811490, LOC107811505, LOC107811555, LOC107811561, LOC107811613, LOC107811696, LOC107811714, LOC107811734, LOC107811744, LOC107811799, LOC107811809, LOC107811824, LOC107811859, LOC107811873, LOC107811891, LOC107811914, LOC107811917, LOC107811924, LOC107811939, LOC107811958, LOC107811959,
LOC107811989, LOC107812011, LOC107812014, LOC107812024, LOC107812035, LOC107812103, LOC107812104, LOC107812118, LOC107812137, LOC107812155, LOC107812177, LOC107812210, LOC107812242, LOC107812255, LOC107812283, LOC107812299, LOC107812305, LOC107812317, LOC107812321, LOC107812338, LOC107812359, LOC107812373, LOC107812384, LOC107812386, LOC107812390,
LOC107812394, LOC107812443, LOC107812450, LOC107812471, LOC107812555, LOC107812566, LOC107812668, LOC107812698, LOC107812735, LOC107812756, LOC107812764, LOC107812771, LOC107812781, LOC107812787, LOC107812788, LOC107812808, LOC107812880, LOC107812900, LOC107812911, LOC107812940, LOC107812967, LOC107813014, LOC107813036, LOC107813083, LOC107813103,
LOC107813113, LOC107813139, LOC107813168, LOC107813172, LOC107813176, LOC107813182, LOC107813230, LOC107813243, LOC107813294, LOC107813296, LOC107813318, LOC107813344, LOC107813349, LOC107813359, LOC107813389, LOC107813415, LOC107813417, LOC107813442, LOC107813471, LOC107813472, LOC107813479, LOC107813518, LOC107813565, LOC107813611, LOC107813705,
LOC107813732, LOC107813760, LOC107813774, LOC107813791, LOC107813801, LOC107813815, LOC107813840, LOC107813883, LOC107813886, LOC107813922, LOC107813936, LOC107813944, LOC107813975, LOC107813988, LOC107814006, LOC107814036, LOC107814073, LOC107814102, LOC107814107, LOC107814153, LOC107814157, LOC107814175, LOC107814287, LOC107814302, LOC107814336,
LOC107814353, LOC107814364, LOC107814389, LOC107814460, LOC107814476, LOC107814494, LOC107814500, LOC107814504, LOC107814553, LOC107814584, LOC107814595, LOC107814617, LOC107814624, LOC107814626, LOC107814686, LOC107814706, LOC107814745, LOC107814789, LOC107814853, LOC107814870, LOC107814882, LOC107814899, LOC107814910, LOC107814913, LOC107815015,
LOC107815016, LOC107815028, LOC107815105, LOC107815110, LOC107815129, LOC107815146, LOC107815164, LOC107815173, LOC107815181, LOC107815196, LOC107815208, LOC107815267, LOC107815304, LOC107815363, LOC107815375, LOC107815397, LOC107815416, LOC107815419, LOC107815434, LOC107815459, LOC107815468, LOC107815487, LOC107815488, LOC107815492, LOC107815501,
LOC107815507, LOC107815539, LOC107815543, LOC107815583, LOC107815597, LOC107815623, LOC107815641, LOC107815645, LOC107815661, LOC107815686, LOC107815720, LOC107815751, LOC107815772, LOC107815788, LOC107815797, LOC107815802, LOC107815807, LOC107815814, LOC107815841, LOC107815862, LOC107815898, LOC107815926, LOC107815932, LOC107815939, LOC107815953,
LOC107815963, LOC107815996, LOC107816002, LOC107816049, LOC107816098, LOC107816143, LOC107816149, LOC107816152, LOC107816193, LOC107816234, LOC107816278, LOC107816291, LOC107816304, LOC107816345, LOC107816362, LOC107816376, LOC107816390, LOC107816412, LOC107816435, LOC107816442, LOC107816446, LOC107816485, LOC107816524, LOC107816572, LOC107816581,
LOC107816618, LOC107816640, LOC107816670, LOC107816679, LOC107816695, LOC107816699, LOC107816714, LOC107816726, LOC107816762, LOC107816802, LOC107816844, LOC107816859, LOC107816871, LOC107816930, LOC107816935, LOC107816941, LOC107816956, LOC107817005, LOC107817012, LOC107817029, LOC107817103, LOC107817135, LOC107817144, LOC107817147, LOC107817175,
LOC107817202, LOC107817235, LOC107817250, LOC107817278, LOC107817285, LOC107817304, LOC107817334, LOC107817360, LOC107817363, LOC107817386, LOC107817420, LOC107817431, LOC107817443, LOC107817505, LOC107817532, LOC107817535, LOC107817604, LOC107817607, LOC107817629, LOC107817637, LOC107817640, LOC107817641, LOC107817698, LOC107817744, LOC107817749,
LOC107817756, LOC107817769, LOC107817773, LOC107817794, LOC107817814, LOC107817815, LOC107817873, LOC107817898, LOC107817915, LOC107817929, LOC107817931, LOC107817943, LOC107817966, LOC107817971, LOC107817988, LOC107817995, LOC107818006, LOC107818013, LOC107818031, LOC107818042, LOC107818072, LOC107818081, LOC107818090, LOC107818091, LOC107818099,
LOC107818103, LOC107818142, LOC107818168, LOC107818169, LOC107818192, LOC107818202, LOC107818233, LOC107818267, LOC107818279, LOC107818280, LOC107818284, LOC107818301, LOC107818337, LOC107818348, LOC107818382, LOC107818383, LOC107818389, LOC107818400, LOC107818447, LOC107818449, LOC107818454, LOC107818514, LOC107818520, LOC107818556, LOC107818583,
LOC107818590, LOC107818592, LOC107818636, LOC107818672, LOC107818677, LOC107818678, LOC107818717, LOC107818750, LOC107818799, LOC107818805, LOC107818816, LOC107818825, LOC107818829, LOC107818869, LOC107818879, LOC107818889, LOC107818936, LOC107818975, LOC107818999, LOC107819000, LOC107819017, LOC107819052, LOC107819096, LOC107819111, LOC107819131,
LOC107819135, LOC107819140, LOC107819141, LOC107819146, LOC107819156, LOC107819194, LOC107819224, LOC107819252, LOC107819311, LOC107819347, LOC107819402, LOC107819406, LOC107819420, LOC107819451, LOC107819518, LOC107819521, LOC107819545, LOC107819571, LOC107819617, LOC107819620, LOC107819624, LOC107819639, LOC107819645, LOC107819716, LOC107819723,
LOC107819735, LOC107819741, LOC107819757, LOC107819770, LOC107819796, LOC107819830, LOC107819845, LOC107819882, LOC107819903, LOC107819922, LOC107819926, LOC107819953, LOC107819975, LOC107819982, LOC107819987, LOC107820017, LOC107820023, LOC107820031, LOC107820049, LOC107820056, LOC107820067, LOC107820074, LOC107820077, LOC107820099, LOC107820132,
LOC107820137, LOC107820139, LOC107820149, LOC107820151, LOC107820156, LOC107820164, LOC107820173, LOC107820190, LOC107820191, LOC107820220, LOC107820232, LOC107820242, LOC107820252, LOC107820259, LOC107820323, LOC107820340, LOC107820352, LOC107820370, LOC107820396, LOC107820474, LOC107820511, LOC107820532, LOC107820595, LOC107820646, LOC107820669,
LOC107820696, LOC107820703, LOC107820709, LOC107820711, LOC107820719, LOC107820734, LOC107820739, LOC107820775, LOC107820794, LOC107820800, LOC107820805, LOC107820914, LOC107820927, LOC107820931, LOC107820964, LOC107820965, LOC107821013, LOC107821017, LOC107821083, LOC107821116, LOC107821154, LOC107821172, LOC107821187, LOC107821191, LOC107821218,
LOC107821246, LOC107821247, LOC107821251, LOC107821285, LOC107821321, LOC107821326, LOC107821339, LOC107821371, LOC107821376, LOC107821406, LOC107821408, LOC107821418, LOC107821421, LOC107821433, LOC107821466, LOC107821510, LOC107821531, LOC107821549, LOC107821564, LOC107821565, LOC107821567, LOC107821569, LOC107821571, LOC107821602, LOC107821624,
LOC107821691, LOC107821744, LOC107821778, LOC107821792, LOC107821849, LOC107821855, LOC107821869, LOC107821896, LOC107821936, LOC107821964, LOC107821985, LOC107822012, LOC107822128, LOC107822154, LOC107822177, LOC107822182, LOC107822215, LOC107822216, LOC107822236, LOC107822271, LOC107822314, LOC107822321, LOC107822336, LOC107822357, LOC107822441,
LOC107822442, LOC107822505, LOC107822510, LOC107822515, LOC107822518, LOC107822558, LOC107822674, LOC107822692, LOC107822694, LOC107822731, LOC107822736, LOC107822753, LOC107822772, LOC107822800, LOC107822810, LOC107822817, LOC107822821, LOC107822830, LOC107822831, LOC107822878, LOC107822887, LOC107822890, LOC107822894, LOC107822896, LOC107822906,
LOC107822920, LOC107822939, LOC107822945, LOC107822963, LOC107822993, LOC107823004, LOC107823045, LOC107823090, LOC107823158, LOC107823168, LOC107823219, LOC107823224, LOC107823237, LOC107823246, LOC107823258, LOC107823260, LOC107823281, LOC107823285, LOC107823300, LOC107823350, LOC107823376, LOC107823412, LOC107823416, LOC107823469, LOC107823488,
LOC107823513, LOC107823531, LOC107823561, LOC107823591, LOC107823637, LOC107823643, LOC107823656, LOC107823665, LOC107823680, LOC107823686, LOC107823701, LOC107823708, LOC107823733, LOC107823812, LOC107823869, LOC107823885, LOC107823888, LOC107823920, LOC107823921, LOC107823961, LOC107823963, LOC107823968, LOC107823975, LOC107823997, LOC107824007,
LOC107824013, LOC107824078, LOC107824134, LOC107824137, LOC107824165, LOC107824182, LOC107824209, LOC107824229, LOC107824258, LOC107824273, LOC107824274, LOC107824290, LOC107824299, LOC107824307, LOC107824309, LOC107824319, LOC107824325, LOC107824384, LOC107824395, LOC107824415, LOC107824477, LOC107824483, LOC107824488, LOC107824489, LOC107824492,
LOC107824537, LOC107824567, LOC107824585, LOC107824587, LOC107824605, LOC107824619, LOC107824623, LOC107824653, LOC107824657, LOC107824721, LOC107824740, LOC107824758, LOC107824778, LOC107824804, LOC107824817, LOC107824821, LOC107824839, LOC107824884, LOC107824910, LOC107824913, LOC107824914, LOC107825009, LOC107825017, LOC107825019, LOC107825025,
LOC107825027, LOC107825036, LOC107825060, LOC107825068, LOC107825100, LOC107825105, LOC107825107, LOC107825159, LOC107825181, LOC107825196, LOC107825218, LOC107825227, LOC107825238, LOC107825239, LOC107825246, LOC107825253, LOC107825287, LOC107825307, LOC107825310, LOC107825315, LOC107825325, LOC107825353, LOC107825356, LOC107825372, LOC107825431,
LOC107825441, LOC107825453, LOC107825504, LOC107825524, LOC107825526, LOC107825539, LOC107825544, LOC107825565, LOC107825573, LOC107825577, LOC107825585, LOC107825588, LOC107825608, LOC107825670, LOC107825681, LOC107825686, LOC107825703, LOC107825715, LOC107825718, LOC107825724, LOC107825732, LOC107825739, LOC107825788, LOC107825809, LOC107825812,
LOC107825823, LOC107825826, LOC107825912, LOC107825958, LOC107825961, LOC107825995, LOC107826038, LOC107826045, LOC107826073, LOC107826086, LOC107826122, LOC107826130, LOC107826147, LOC107826151, LOC107826152, LOC107826202, LOC107826219, LOC107826254, LOC107826261, LOC107826285, LOC107826288, LOC107826293, LOC107826294, LOC107826314, LOC107826321,
LOC107826323, LOC107826349, LOC107826382, LOC107826387, LOC107826397, LOC107826415, LOC107826421, LOC107826436, LOC107826452, LOC107826468, LOC107826473, LOC107826484, LOC107826505, LOC107826520, LOC107826528, LOC107826530, LOC107826554, LOC107826576, LOC107826600, LOC107826628, LOC107826634, LOC107826657, LOC107826658, LOC107826702, LOC107826717,
LOC107826758, LOC107826768, LOC107826778, LOC107826784, LOC107826801, LOC107826807, LOC107826841, LOC107826845, LOC107826868, LOC107826887, LOC107826957, LOC107827019, LOC107827037, LOC107827077, LOC107827125, LOC107827146, LOC107827156, LOC107827202, LOC107827221, LOC107827229, LOC107827230, LOC107827318, LOC107827326, LOC107827338, LOC107827346,
LOC107827367, LOC107827368, LOC107827420, LOC107827422, LOC107827442, LOC107827457, LOC107827492, LOC107827506, LOC107827512, LOC107827516, LOC107827526, LOC107827555, LOC107827564, LOC107827566, LOC107827574, LOC107827596, LOC107827602, LOC107827691, LOC107827706, LOC107827730, LOC107827738, LOC107827747, LOC107827759, LOC107827769, LOC107827778,
LOC107827792, LOC107827806, LOC107827826, LOC107827837, LOC107827849, LOC107827868, LOC107827886, LOC107827892, LOC107827962, LOC107827963, LOC107828009, LOC107828040, LOC107828046, LOC107828053, LOC107828099, LOC107828109, LOC107828141, LOC107828143, LOC107828224, LOC107828227, LOC107828228, LOC107828251, LOC107828303, LOC107828323, LOC107828344,
LOC107828377, LOC107828379, LOC107828416, LOC107828419, LOC107828425, LOC107828443, LOC107828447, LOC107828454, LOC107828478, LOC107828486, LOC107828506, LOC107828509, LOC107828519, LOC107828553, LOC107828566, LOC107828589, LOC107828647, LOC107828652, LOC107828691, LOC107828753, LOC107828807, LOC107828822, LOC107828850, LOC107828861, LOC107828868,
LOC107828876, LOC107828878, LOC107828898, LOC107828919, LOC107828930, LOC107828948, LOC107828959, LOC107828971, LOC107829043, LOC107829062, LOC107829082, LOC107829097, LOC107829115, LOC107829122, LOC107829132, LOC107829144, LOC107829145, LOC107829147, LOC107829228, LOC107829247, LOC107829277, LOC107829287, LOC107829288, LOC107829297, LOC107829301,
LOC107829326, LOC107829347, LOC107829355, LOC107829357, LOC107829368, LOC107829389, LOC107829391, LOC107829411, LOC107829414, LOC107829450, LOC107829475, LOC107829567, LOC107829614, LOC107829618, LOC107829658, LOC107829693, LOC107829708, LOC107829714, LOC107829717, LOC107829780, LOC107829807, LOC107829882, LOC107829890, LOC107829897, LOC107829902,
LOC107829911, LOC107829935, LOC107829964, LOC107829974, LOC107830019, LOC107830036, LOC107830047, LOC107830048, LOC107830056, LOC107830061, LOC107830072, LOC107830096, LOC107830126, LOC107830157, LOC107830175, LOC107830185, LOC107830202, LOC107830228, LOC107830230, LOC107830247, LOC107830254, LOC107830258, LOC107830277, LOC107830285, LOC107830318,
LOC107830320, LOC107830334, LOC107830337, LOC107830378, LOC107830435, LOC107830483, LOC107830529, LOC107830566, LOC107830597, LOC107830600, LOC107830687, LOC107830690, LOC107830696, LOC107830697, LOC107830704, LOC107830705, LOC107830740, LOC107830798, LOC107830834, LOC107830882, LOC107830998, LOC107831071, LOC107831104, LOC107831107, LOC107831139,
LOC107831152, LOC107831169, LOC107831171, LOC107831214, LOC107831236, LOC107831242, LOC107831295, LOC107831301, LOC107831385, LOC107831386, LOC107831399, LOC107831442, LOC107831443, LOC107831449, LOC107831450, LOC107831473, LOC107831504, LOC107831522, LOC107831607, LOC107831615, LOC107831643, LOC107831645, LOC107831646, LOC107831648, LOC107831665,
LOC107831733, LOC107831747, LOC107831788, LOC107831852, LOC107831885, LOC107831896, LOC107831903, LOC107831906, LOC107831936, LOC107831943, LOC107831976, LOC107831982, LOC107832006, LOC107832009, LOC107832010, LOC107832012, LOC107832017, LOC107832031, LOC107832039, LOC107832078, LOC107832124, LOC107832140, LOC107832151, LOC107832195, LOC107832203,
LOC107832215, LOC107832236, LOC107832242, LOC107832269, LOC107832303, LOC107832334, LOC107832344, LOC107832370, LOC107832374, LOC107832383, LOC107832386, LOC107832405, LOC107832416, LOC107832426, LOC107832464, LOC107832476, LOC107832482, LOC107832493, LOC107832500, LOC107832534, LOC107832544, LOC107832570, LOC107832574, LOC107832632, LOC107832648,
LOC107832719, LOC107832749, LOC107832758, LOC107832765, LOC107832817, LOC107832839, LOC107832840, LOC107832846, LOC107832850, nad4, orf115, psbD, TRNAC-GCA, TRNAE-CUC, TRNAG-CCC, TRNAG-GCC, TRNAI-AAU, TRNAK-CUU, TRNAK-UUU, TRNAL-CAA, TRNAL-UAA, TRNAM-CAU, TRNAQ-UUG, TRNAR-ACG, TRNAR-CCG,
TRNAR-CCU, TRNAR-UCU, TRNAS-GCU, TRNAS-UGA, TRNAT-AGU, TRNAV-AAC, TRNAV-CAC, TRNAY-GUA, trnS

Regulon: LOC107817374 targets
